Organism: Ahniella affigens. Proteins placed by automatic annotation (unreviewed entries).

Sub-pathway: 3-deoxy-D-manno-octulosonate from D-ribulose 5-phosphate
Step 2 of 3: 3-deoxy-8-phosphooctulonate synthase (EC 2.5.1.55). Genes: kdsA (C7S18_10020, A0A2P1PRP3)
  D-arabinose 5-phosphate + phosphoenolpyruvate + H2O = 3-deoxy-alpha-D-manno-2-octulosonate-8-phosphate + phosphate [RHEA:14053]

Pathway: 3-deoxy-D-manno-octulosonate biosynthesis (carbohydrate biosynthesis) in Ahniella affigens.
